Pathway: Ubiquinone and other terpenoid-quinone biosynthesis - Parasphingorhabdus halotolerans
KEGG pathway phao00130
Organism: Parasphingorhabdus halotolerans (Prokaryotes > Bacteria > Alphaproteobacteria > Parasphingorhabdus)
The steps and any description are KEGG's general ones. This genome's genes are matched to them by orthology.
Class: Metabolism > Metabolism of cofactors and vitamins

[Ubiquinone biosynthesis, prokaryotes, chorismate (+ polyprenyl-PP) => ubiquinol (module M00117, partly present)]
1. Chorismate <=> 4-Hydroxybenzoate. Reaction R01302. No gene is listed for this step.
2. 4-Hydroxybenzoate + all-trans-Polyprenyl diphosphate => 4-Hydroxy-3-polyprenylbenzoate. all-trans-Polyprenyl diphosphate + 4-Hydroxybenzoate <=> 4-Hydroxy-3-polyprenylbenzoate + Diphosphate (R05000, EC 2.5.1.39). Catalysed by 4-hydroxybenzoate polyprenyltransferase: HF685_05800.
3. 4-Hydroxy-3-polyprenylbenzoate => 2-Polyprenylphenol. Reaction R04985. No gene is listed for this step.
4. 2-Polyprenylphenol => 2-Polyprenyl-6-hydroxyphenol. Reaction R08768. No gene is listed for this step.
5. 2-Polyprenyl-6-hydroxyphenol => 2-Polyprenyl-6-methoxyphenol. 2-Polyprenyl-6-hydroxyphenol + S-Adenosyl-L-methionine <=> 2-Polyprenyl-6-methoxyphenol + S-Adenosyl-L-homocysteine (R08769, EC 2.1.1.222). Catalysed by 2-polyprenyl-6-hydroxyphenyl methylase / 3-demethylubiquinone-9 3-methyltransferase: ubiG (HF685_11595).
6. 2-Polyprenyl-6-methoxyphenol => 2-Methoxy-6-all-trans-polyprenyl-1,4-benzoquinol. 2-Polyprenyl-6-methoxyphenol + Oxygen <=> 2-Methoxy-6-all-trans-polyprenyl-1,4-benzoquinol + H2O (R12658, EC 1.14.13.-). Catalysed by 2-octaprenyl-6-methoxyphenol hydroxylase: HF685_07375.
7. 2-Methoxy-6-all-trans-polyprenyl-1,4-benzoquinol => 5-Methoxy-2-methyl-3-(all-trans-polyprenyl)benzene-1,4-diol. S-Adenosyl-L-methionine + 2-Methoxy-6-all-trans-polyprenyl-1,4-benzoquinol <=> S-Adenosyl-L-homocysteine + 5-Methoxy-2-methyl-3-(all-trans-polyprenyl)benzene-1,4-diol (R09737, EC 2.1.1.201). Catalysed by demethylmenaquinone methyltransferase / 2-methoxy-6-polyprenyl-1,4-benzoquinol methylase: HF685_09245.
8. 5-Methoxy-2-methyl-3-(all-trans-polyprenyl)benzene-1,4-diol => 3-Demethylubiquinol. 5-Methoxy-2-methyl-3-(all-trans-polyprenyl)benzene-1,4-diol + Reduced acceptor + Oxygen <=> 3-Demethylubiquinol + Acceptor + H2O (R12067, EC 1.14.99.60). Catalysed by 3-demethoxyubiquinol 3-hydroxylase: HF685_11560.
9. 3-Demethylubiquinol => Ubiquinol. S-Adenosyl-L-methionine + 3-Demethylubiquinol <=> S-Adenosyl-L-homocysteine + Ubiquinol (R12657, EC 2.1.1.64). Catalysed by 2-polyprenyl-6-hydroxyphenyl methylase / 3-demethylubiquinone-9 3-methyltransferase: ubiG.

[Further reactions]
Demethylmenaquinol => Menaquinol. Demethylmenaquinol + S-Adenosyl-L-methionine <=> Menaquinol + S-Adenosyl-L-homocysteine (R09736, EC 2.1.1.163). Catalysed by demethylmenaquinone methyltransferase / 2-methoxy-6-polyprenyl-1,4-benzoquinol methylase: HF685_09245.
Links 2-Polyprenyl-3-methyl-6-methoxy-1,4-benzoquinone and 2-Polyprenyl-3-methyl-5-hydroxy-6-methoxy-1,4-benzoquinone. 2-Polyprenyl-3-methyl-6-methoxy-1,4-benzoquinone + Reduced acceptor + Oxygen <=> 2-Polyprenyl-3-methyl-5-hydroxy-6-methoxy-1,4-benzoquinone + Acceptor + H2O (R08775, EC 1.14.13.-). Catalysed by 3-demethoxyubiquinol 3-hydroxylase: HF685_11560.
3-(4-Hydroxyphenyl)pyruvate => Homogentisate. 3-(4-Hydroxyphenyl)pyruvate + Oxygen <=> Homogentisate + CO2 (R02521, EC 1.13.11.27). Catalysed by 4-hydroxyphenylpyruvate dioxygenase: hppD (HF685_12265).
2-Polyprenyl-6-methoxyphenol + Oxygen <=> 2-Polyprenyl-6-methoxy-1,4-benzoquinone + H2O (R08773, EC 1.14.13.-). Catalysed by 2-octaprenyl-6-methoxyphenol hydroxylase: HF685_07375.
2-Polyprenyl-6-methoxy-1,4-benzoquinone + S-Adenosyl-L-methionine <=> 2-Polyprenyl-3-methyl-6-methoxy-1,4-benzoquinone + S-Adenosyl-L-homocysteine (R08774). Catalysed by demethylmenaquinone methyltransferase / 2-methoxy-6-polyprenyl-1,4-benzoquinol methylase: HF685_09245.
